UMP biosynthesis via de novo pathway in Echidnella lutea

Class: Pyrimidine metabolism. Proteins placed by automatic annotation (unreviewed entries).

Sub-pathway: (S)-dihydroorotate from bicarbonate
Step 1 of 3: carbamoyl-phosphate synthase (glutamine-hydrolyzing) (EC 6.3.5.5); glutaminase (EC 3.5.1.2). Genes: carA (SAMN05421640_2114, A0A239JCW4)
  hydrogencarbonate + L-glutamine + 2 ATP + H2O = carbamoyl phosphate + L-glutamate + 2 ADP + phosphate + 2 H(+) [RHEA:18633]
  L-glutamine + H2O = L-glutamate + NH4(+) [RHEA:15889]
Step 2 of 3: aspartate carbamoyltransferase (EC 2.1.3.2). Genes: pyrB (SAMN05421640_2553, A0A239KCS8)
  carbamoyl phosphate + L-aspartate = N-carbamoyl-L-aspartate + phosphate + H(+) [RHEA:20013]

Sub-pathway: orotate from (S)-dihydroorotate (quinone route)
Step 1 of 1: dihydroorotate dehydrogenase (quinone) (EC 1.3.5.2). Genes: pyrD (SAMN05421640_2305, A0A239JXK3)
  (S)-dihydroorotate + a quinone = orotate + a quinol [RHEA:30187]

Sub-pathway: UMP from orotate
Step 1 of 2: orotate phosphoribosyltransferase (EC 2.4.2.10). Genes: pyrE (SAMN05421640_2903, A0A239L1H2)
  orotidine 5'-phosphate + diphosphate = orotate + 5-phospho-alpha-D-ribose 1-diphosphate [RHEA:10380]
Step 2 of 2: orotidine-5'-phosphate decarboxylase (EC 4.1.1.23). Genes: pyrF (SAMN05421640_2312, A0A239JZ05)
  orotidine 5'-phosphate + H(+) = UMP + CO2 [RHEA:11596]
